# Solute transport > primary active transport > V-type ATPase complex > peripheral V1 subcomplex > subunit B

Organism: Lotus japonicus
Source: MapMan bin assignment (PLAZA 5.0)

Genes assigned to this bin (2):
- Lj1g0019006
- Lj5g0004072

Identifier: 24.1.1.2.2
Parent bin: Solute transport > primary active transport > V-type ATPase complex > peripheral V1 subcomplex
